Organism: Streptomyces harbinensis. Proteins placed by automatic annotation (unreviewed entries).

Member: beta-ketoacyl-[acyl-carrier-protein] synthase III (EC 2.3.1.180). Genes: fabH (SAMN05444716_103190, A0A1I6RM39)
  malonyl-[ACP] + acetyl-CoA + H(+) = 3-oxobutanoyl-[ACP] + CO2 + CoA [RHEA:12080]
Member: 3-oxoacyl-[acyl-carrier-protein] reductase (EC 1.1.1.100). Genes: SAMN05444716_103716 (A0A1I6S5M5)
  a (3R)-hydroxyacyl-[ACP] + NADP(+) = a 3-oxoacyl-[ACP] + NADPH + H(+) [RHEA:17397]
Member: beta-ketoacyl-[acyl-carrier-protein] synthase I (EC 2.3.1.41); beta-ketoacyl-[acyl-carrier-protein] synthase II (EC 2.3.1.179). Genes: SAMN05444716_103188 (A0A1I6RM76)
  a fatty acyl-[ACP] + malonyl-[ACP] + H(+) = a 3-oxoacyl-[ACP] + holo-[ACP] + CO2 [RHEA:22836]
  (9Z)-hexadecenoyl-[ACP] + malonyl-[ACP] + H(+) = 3-oxo-(11Z)-octadecenoyl-[ACP] + holo-[ACP] + CO2 [RHEA:55040]
Other members. Genes: acpP (SAMN05444716_102582, A0A1I6R036), acpP (SAMN05444716_103189, A0A1I6RM83)

Pathway: fatty acid biosynthesis (lipid metabolism) in Streptomyces harbinensis.
